DTTP biosynthesis in Ornithorhynchus anatinus

Class: Pyrimidine metabolism. Proteins placed by automatic annotation (unreviewed entries).

Member: thymidylate synthase (EC 2.1.1.45). Genes: TYMS (A0A6I8NBI6)
  dUMP + (6R)-5,10-methylene-5,6,7,8-tetrahydrofolate = 7,8-dihydrofolate + dTMP [RHEA:12104]
